Organism: Mycolicibacterium cosmeticum. Proteins placed by automatic annotation (unreviewed entries).

Sub-pathway: menaquinol from 1,4-dihydroxy-2-naphthoate
Step 1 of 2: 1,4-dihydroxy-2-naphthoate polyprenyltransferase (EC 2.5.1.74). Genes: menA (BN977_04363, W9BLF1)
  an all-trans-polyprenyl diphosphate + 1,4-dihydroxy-2-naphthoate + H(+) = a 2-demethylmenaquinol + CO2 + diphosphate [RHEA:26478]
Step 2 of 2: demethylmenaquinone methyltransferase (EC 2.1.1.163). Genes: ubiE (BN977_04422, W9AUY8)
  a 2-demethylmenaquinol + S-adenosyl-L-methionine = a menaquinol + S-adenosyl-L-homocysteine + H(+) [RHEA:42640]

Not placed at a step:
Member: o-succinylbenzoate synthase (EC 4.2.1.113). Genes: menC (BN977_04411, W9AVR6)
  (1R,6R)-6-hydroxy-2-succinyl-cyclohexa-2,4-diene-1-carboxylate = 2-succinylbenzoate + H2O [RHEA:10196]
Member: 2-succinyl-5-enolpyruvyl-6-hydroxy-3-cyclohexene-1-carboxylic-acid synthase (EC 2.2.1.9). Genes: menD (BN977_04417, W9AUY3)
  isochorismate + 2-oxoglutarate + H(+) = 5-enolpyruvoyl-6-hydroxy-2-succinyl-cyclohex-3-ene-1-carboxylate + CO2 [RHEA:25593]
Member: 1,4-dihydroxy-2-naphthoyl-CoA synthase (EC 4.1.3.36). Genes: menB (BN977_04396, W9AVQ3)
  2-succinylbenzoyl-CoA + H(+) = 1,4-dihydroxy-2-naphthoyl-CoA + H2O [RHEA:26562]

Pathway: menaquinone biosynthesis (quinol/quinone metabolism) in Mycolicibacterium cosmeticum.
